AGORA2 Delftia acidovorans CCUG 15835, a genome-scale metabolic model of Delftia acidovorans CCUG 15835: subsystems with one or two reactions

Biosynthesis of 12-, 14- and 16-membered macrolides
1. 10-deoxymethymycin,reduced ferredoxin:oxygen oxidoreductase (methymycin-forming) (10DMMCNFDOR)
   10-Deoxymethymycin + H+ + NADPH + O2 → H2O + Methymycin + NADP+  (cytosol)
   Genes: WP_016446365.1
2. 10-deoxymethymycin,reduced ferredoxin:oxygen oxidoreductase (neomethymycin-forming) (DOMFDOR)
   10-Deoxymethymycin + H+ + NADPH + O2 → H2O + NADP+ + Neomethymycin  (cytosol)
   Genes: WP_016446365.1

Polycyclic aromatic hydrocarbon degradation
1. Salicylate hydroxylase (EC 1.14.13.1) (1H2NPTH)
   1-Hydroxy-2-naphthoate + 2 H+ + NADH + O2 → 1,2-Naphthalenediol + CO2 + H2O + NAD+  (cytosol)
   Genes: HMPREF9702_RS27415 or WP_016452603.1 or HMPREF9702_RS25980 or WP_016449922.1 or HMPREF9702_RS16310 or HMPREF9702_RS07965
2. salicylate,NADH:oxygen oxidoreductase (1-hydroxylating, decarboxylating) (SALCACD), EC 1.14.13.1
   H+ + NADH + O2 + Salicylic acid, o-Hydroxybenzoic acid → Catechol + CO2 + H2O + NAD+  (cytosol)
   Genes: WP_016449922.1 or HMPREF9702_RS25980 or HMPREF9702_RS07965 or HMPREF9702_RS16310 or WP_016452603.1 or HMPREF9702_RS27415

C5-branched dibasic acid metabolism
1. 2-Hydroxyglutarate glyoxylate-lyase (CoA-propanoylating) (2HGL)
   2-hydroxyglutarate + CoA + H+ ⇌ glyoxylate + H2O + Propanoyl-CoA  (cytosol)
   Genes: HMPREF9702_RS17490 or WP_016454303.1
2. (3S)-citryl-CoA oxaloacetate-lyase (acetyl-CoA-forming) (CCOAOAAL)
   (3S)-Citryl-CoA ⇌ Acetyl-CoA + H+ + Oxaloacetate  (cytosol)
   Genes: HMPREF9702_RS16180 or HMPREF9702_RS16185 or WP_017405544.1 or HMPREF9702_RS21150

Fluorobenzoate degradation
1. 3-fluorocatechol:oxygen 1,2-oxidoreductase (3FCHLOR)
   3-Fluorocatechol + O2 ⇌ 2-Fluoro-cis,cis-muconate + 2 H+  (cytosol)
   Genes: HMPREF9702_RS16365 or HMPREF9702_RS09855 or WP_016454177.1 or WP_016448123.1
2. 4-fluorocatechol:oxygen 1,2-oxidoreductase (4FCHLOR)
   4-Fluorocatechol + O2 ⇌ 3-Fluoro-cis,cis-muconate + 2 H+  (cytosol)
   Genes: WP_016454177.1 or WP_016448123.1 or HMPREF9702_RS16365 or HMPREF9702_RS09855

Toluene degradation
1. (3S)-3-Hydroxyacyl-CoA:NAD+ oxidoreductase (3HACOAOR)
   (Hydroxymethylphenyl)succinyl-CoA + NAD+ ⇌ Benzoylsuccinyl-CoA + H+ + NADH  (cytosol)
   Genes: WP_016451809.1 or HMPREF9702_RS29225 or WP_016451777.1 or HMPREF9702_RS19090 or HMPREF9702_RS18135 or HMPREF9702_RS22325 or HMPREF9702_RS19350 or WP_016452907.1 or HMPREF9702_RS29410
2. 4-Carboxymethyl-4-methylbut-2-en-1,4-olide methylmutase (CMMBMM)
   4-Methylmuconolactone ⇌ 3-Methylmuconolactone  (cytosol)
   Genes: WP_016449129.1

Carbon fixation pathways in prokaryotes
1. 3-Hydroxypropionyl-CoA hydro-lyase (3HPCOAHL)
   3-hydroxypropanoyl-CoA(4-) ⇌ H2O + acryloyl-CoA(4-)  (cytosol)
   Genes: (HMPREF9702_RS19090 or WP_012202133.1 or HMPREF9702_RS24730 or WP_012206272.1 or HMPREF9702_RS04890 or WP_013800319.1 or HMPREF9702_RS19350 or HMPREF9702_RS19070 or HMPREF9702_RS23890 or HMPREF9702_RS18115 or HMPREF9702_RS22745 or HMPREF9702_RS19330 or HMPREF9702_RS10785 or HMPREF9702_RS30505 or HMPREF9702_RS26660 or HMPREF9702_RS20075 or HMPREF9702_RS29225 or WP_013804147.1 or WP_016447972.1 or HMPREF9702_RS24440 or HMPREF9702_RS10735 or HMPREF9702_RS25540) or (WP_016453429.1 or HMPREF9702_RS07685)

Indole alkaloid biosynthesis
1. 17-O-acetylajmaline O-acetylhydrolase (AAOAH)
   17-O-Acetylajmaline + H2O ⇌ Acetate + Ajmaline + H+  (cytosol)
   Genes: HMPREF9702_RS29265 or HMPREF9702_RS06330
2. 17-O-acetylnorajmaline O-acetylhydrolase (ANRJMNAH)
   17-O-Acetylnorajmaline + H2O ⇌ Acetate + H+ + Norajmaline  (cytosol)
   Genes: HMPREF9702_RS29265 or HMPREF9702_RS06330

Plant polysaccharide degradation
1. UDP-apiose:apigenin 7-O-beta-D-glucoside 2-O-beta-D-apiofuranosyltransferase (ABGAFT)
   Apigenin 7-O-beta-D-glucoside + UDP-apiose ⇌ Apigenin 7-O-[beta-D-apiosyl-(1->2)-beta-D-glucoside] + H+ + UDP  (cytosol)
   Genes: HMPREF9702_RS18935

Atrazine degradation
1. biuret amidohydrolase (BUAMDH)
   Biuret + H2O ⇌ Allophanate + Ammonium  (cytosol)
   Genes: WP_016450766.1 or HMPREF9702_RS04705 or HMPREF9702_RS17080 or WP_016454256.1
2. Biuret amidohydrolase (BURTADH)
   Biuret + H2O + H+ ⇌ CO2 + Ammonium + Urea  (cytosol)
   Genes: WP_016450766.1 or HMPREF9702_RS04705 or HMPREF9702_RS17080 or WP_016454256.1

Transport, extracellular
1. Benzamide diffusion extracellular to periplasm (BZAMtex)
   Benzamide [extracellular space] ⇌ Benzamide [periplasm]

Oxidative phosphorylation
1. Cytochrome c peroxidase (CCP), EC 1.11.1.5
   2 Ferrocytochrome C + Hydrogen peroxide + 2 H+ → 2 Ferricytochrome c + 2 H2O  (cytosol)
   Genes: WP_012203643.1
2. Inorganic Diphosphatase (PPA), EC 3.6.1.1
   H2O + Diphosphate → H+ + 2 phosphate  (cytosol)
   Genes: WP_016451359.1 or HMPREF9702_RS04570

Diphthamide synthesis
1. Diphthine:ammonia ligase (ADP-forming) (DAL)
   ATP + Ammonium + Peptide diphthine ⇌ ADP + H+ + Peptide diphthamide + phosphate  (cytosol)
   Genes: WP_016451363.1 or WP_016450931.1

Nicotine degradation
1. 2,6-dihydroxypseudooxynicotine hydrolase (DHPONHL)
   2,6-Dihydroxypseudooxynicotine + H2O ⇌ 2,6-Dihydroxypyridine + 4-Methylaminobutyrate + H+  (cytosol)
   Genes: WP_016452700.1

Diterpenoid biosynthesis
1. (Gibberellin-9),2-oxoglutarate:oxygen oxidoreductase (3beta-hydroxylating) (G92OGLUOR)
   2-Oxoglutarate + Gibberellin A9 + O2 ⇌ CO2 + Gibberellin A4 + Succinate  (cytosol)
   Genes: WP_016454322.1 or WP_016451352.1 or HMPREF9702_RS25040 or HMPREF9702_RS17580 or WP_016454808.1 or WP_016453607.1
2. (Gibberellin-20),2-oxoglutarate:oxygen oxidoreductase (3beta-hydroxylating) (GOGOR)
   2-Oxoglutarate + Gibberellin 20 + O2 → CO2 + Gibberellin 1 + Succinate  (cytosol)
   Genes: WP_016454808.1 or WP_016453607.1 or WP_016451352.1 or HMPREF9702_RS17580 or HMPREF9702_RS25040 or WP_016454322.1

tRNA Charging
1. glutamyl-tRNA reductase (GLUTRR), EC 1.2.1.70
   L-Glutamyl-tRNA(Glu) + H+ + NADPH → L-Glutamate 1-semialdehyde + NADP+ + tRNA (Glu)  (cytosol)
   Genes: WP_017405531.1 or HMPREF9702_RS01335
2. Glutamyl-tRNA synthetase (GLUTRS), EC 6.1.1.17
   ATP + L-glutamate + tRNA (Glu) → AMP + L-Glutamyl-tRNA(Glu) + Diphosphate  (cytosol)
   Genes: HMPREF9702_RS05155

Xylene degradation
1. 2-Hydroxy-6-oxo-7-methylocta-2,4-dienoate acylhydrolase (HMODAH)
   2-Hydroxy-6-oxo-7-methylocta-2,4-dienoate + H2O ⇌ H+ + Isobutyrate, 2-Methylpropanoate + 2-Oxopent-4-enoate  (cytosol)
   Genes: WP_016452700.1
2. 2-hydroxymuconic semi-aldehyde (m-xylene) (HMSALD)
   Acetate + H+ + 2-Oxopent-4-enoate ⇌ 2-Hydroxy-6-oxo-hept-2,4-dienoate + H2O  (cytosol)
   Genes: WP_016452700.1

Arachidonic acid metabolism
1. Glutathione Peroxidase (HMR_0960), EC 1.11.1.9
   5(S)-HPETE(1-) + 2 Reduced glutathione → 5(S)-HETE + Oxidized glutathione + H2O  (cytosol)
   Genes: HMPREF9702_RS21665 or WP_016452087.1

Biosynthesis of siderophore group nonribosomal peptides
1. isochorismatase (ICHORT), EC 3.3.2.1
   H2O + Isochorismate → 2,3-Dihydro-2,3-dihydroxybenzoate + Pyruvate  (cytosol)
   Genes: HMPREF9702_RS06415 or HMPREF9702_RS14940

Histone phosphorylation
1. [Protein]-L-serine epimerase (LSERE)
   Protein serine ⇌ [Protein]-D-serine  (cytosol)
   Genes: WP_016453100.1 or HMPREF9702_RS30620
2. ATP:protein-L-histidine N(pi)-phosphotransferase (PHPT)
   ATP + Protein histidine → ADP + H+ + Protein N-pros-phosphohistidine  (cytosol)
   Genes: HMPREF9702_RS12160 or WP_016453973.1

Limonene and pinene degradation
1. cis-2-Methyl-5-isopropylhexa-2,5-dienal dehydrogenase (MIPHDDH)
   cis-2-Methyl-5-isopropylhexa-2,5-dienal + H2O + NAD+ ⇌ cis-2-Methyl-5-isopropylhexa-2,5-dienoic acid + 2 H+ + NADH  (cytosol)
   Genes: HMPREF9702_RS02735 or WP_016447765.1
2. trans-2-Methyl-5-isopropylhexa-2,5-dienal dehydrogenase (TMIPHDH)
   H2O + NAD+ + trans-2-Methyl-5-isopropylhexa-2,5-dienal ⇌ 2 H+ + NADH + trans-2-Methyl-5-isopropylhexa-2,5-dienoic acid  (cytosol)
   Genes: HMPREF9702_RS02735 or WP_016447765.1

Oxalate metabolism
1. Oxalate:CoA ligase (AMP-forming) (OXACOAL), EC 6.2.1.8
   ATP + CoA + H+ + oxalate(2-) ⇌ AMP + oxalyl-CoA + Diphosphate  (cytosol)
   Genes: HMPREF9702_RS30285

Cyanoamino acid metabolism
1. (Z)-phenylacetaldehyde-oxime hydro-lyase (PACALDOHL)
   (Z)-Phenylacetaldehyde oxime ⇌ Benzyl cyanide + H2O  (cytosol)
   Genes: WP_016453625.1 or HMPREF9702_RS09595

Aminophosphonate metabolism
1. phosphonoacetaldehyde hydrolase (PACTH), EC 3.11.1.1
   H2O + Phosphonoacetaldehyde → Acetaldehyde + phosphate  (cytosol)
   Genes: HMPREF9702_RS11790 or WP_016453933.1

Phosphonate and phosphinate metabolism
1. Phosphonoacetate phosphonohydrolase (PPACTPNHL)
   H2O + Phosphonoacetate ⇌ Acetate + phosphate  (cytosol)
   Genes: WP_016452161.1

Carbon fixation in photosynthetic organisms
1. Sedoheptulose 1,7-bisphosphate 1-phosphohydrolase (S17BPH)
   H2O + Sedoheptulose 1,7-bisphosphate → phosphate + Sedoheptulose 7-phosphate  (cytosol)
   Genes: HMPREF9702_RS19600

Isoquinoline alkaloid biosynthesis
1. S-Adenosyl-L-methionine:unsaturated-phospholipid methyltransferase (SALMMT)
   S-Adenosyl-L-methionine + Phospholipid olefinic fatty acid ⇌ S-Adenosyl-L-homocysteine + H+ + Phospholipid methylene fatty acid  (cytosol)
   Genes: HMPREF9702_RS13270
2. S-adenosyl-L-methionine:myricetin O-methyltransferase (SAMETOMT)
   S-Adenosyl-L-methionine + Myricetin ⇌ S-Adenosyl-L-homocysteine + H+ + 3-O-Methylmyricetin  (cytosol)
   Genes: WP_016452698.1

Bile acid synthesis
1. Alcohol Dehydrogenase Bile Acid Biosynthesis (r0739)
   NAD+ + 5beta-cholestane-3alpha,7alpha,26-triol ⇌ H+ + NADH + 3alpha,7alpha-dihydroxy-5beta-cholestan-26-al  (cytosol)
   Genes: HMPREF9702_RS09295 or HMPREF9702_RS29920 or HMPREF9702_RS23960 or WP_017404918.1 or WP_016450258.1 or HMPREF9702_RS04545 or HMPREF9702_RS28930